One subsystem of 9601 (GEMsforTrophicLevels), a genome-scale metabolic model of Pongo abelii: 55 reactions and 10 genes.

1. Long-Chain-Fatty-Acid Coenzyme A Ligase, EC 6.2.1.3
   AMP + lauroyl-CoA + PPi ⇌ ATP + CoA + lauric acid  (endoplasmic reticulum)
   Genes: ACSL5 or SLC27A2 or ACSBG1 or ACSBG2 or ACSL3 or ACSL1 or ACSL6 or ACSL4

2. Long-Chain-Fatty-Acid Coenzyme A Ligase, EC 6.2.1.3
   AMP + PPi + tridecanoyl-CoA ⇌ ATP + CoA + tridecylic acid  (endoplasmic reticulum)
   Genes: ACSL5 or SLC27A2 or ACSBG1 or ACSBG2 or ACSL3 or ACSL1 or ACSL6 or ACSL4

3. Long-Chain-Fatty-Acid Coenzyme A Ligase, EC 6.2.1.3
   AMP + myristoyl-CoA + PPi ⇌ ATP + CoA + myristic acid  (endoplasmic reticulum)
   Genes: ACSL5 or SLC27A2 or ACSBG1 or ACSBG2 or ACSL3 or ACSL1 or ACSL6 or ACSL4

4. Long-Chain-Fatty-Acid Coenzyme A Ligase, EC 6.2.1.3
   5-tetradecenoyl-CoA + AMP + PPi ⇌ ATP + CoA + physeteric acid  (endoplasmic reticulum)
   Genes: ACSL5 or SLC27A2 or ACSBG1 or ACSBG2 or ACSL3 or ACSL1 or ACSL6 or ACSL4

5. Long-Chain-Fatty-Acid Coenzyme A Ligase, EC 6.2.1.3
   (9E)-tetradecenoic acid + ATP + CoA ⇌ (9E)-tetradecenoyl-CoA + AMP + PPi  (endoplasmic reticulum)
   Genes: ACSL5 or SLC27A2 or ACSBG1 or ACSBG2 or ACSL3 or ACSL1 or ACSL6 or ACSL4

6. Long-Chain-Fatty-Acid Coenzyme A Ligase, EC 6.2.1.3
   (7Z)-tetradecenoic acid + ATP + CoA ⇌ (7Z)-tetradecenoyl-CoA + AMP + PPi  (endoplasmic reticulum)
   Genes: ACSL5 or SLC27A2 or ACSBG1 or ACSBG2 or ACSL3 or ACSL1 or ACSL6 or ACSL4

7. Long-Chain-Fatty-Acid Coenzyme A Ligase, EC 6.2.1.3
   AMP + pentadecanoyl-CoA + PPi ⇌ ATP + CoA + pentadecylic acid  (endoplasmic reticulum)
   Genes: ACSL5 or SLC27A2 or ACSBG1 or ACSBG2 or ACSL3 or ACSL1 or ACSL6 or ACSL4

8. HMR_2949, EC 6.2.1.3
   AMP + palmitoyl-CoA + PPi ⇌ ATP + CoA + palmitate  (endoplasmic reticulum)
   Genes: ACSL5 or SLC27A2 or ACSBG1 or ACSBG2 or ACSL3 or ACSL1 or ACSL6 or ACSL4
   Evidence: PMID 8584017, 10548543, 17379924, 17681178

9. Long-Chain-Fatty-Acid Coenzyme A Ligase, EC 6.2.1.3
   7-hexadecenoyl-CoA + AMP + PPi ⇌ 7-palmitoleic acid + ATP + CoA  (endoplasmic reticulum)
   Genes: ACSL5 or SLC27A2 or ACSBG1 or ACSBG2 or ACSL3 or ACSL1 or ACSL6 or ACSL4

10. HMR_2952, EC 6.2.1.3
   AMP + palmitoleoyl-CoA + PPi ⇌ ATP + CoA + palmitolate  (endoplasmic reticulum)
   Genes: ACSL5 or SLC27A2 or ACSBG1 or ACSBG2 or ACSL3 or ACSL1 or ACSL6 or ACSL4
   Evidence: PMID 8584017, 9784915, 10479480

11. Long-Chain-Fatty-Acid Coenzyme A Ligase, EC 6.2.1.3
   AMP + heptadecanoyl-CoA + PPi ⇌ ATP + CoA + margaric acid  (endoplasmic reticulum)
   Genes: ACSL5 or SLC27A2 or ACSBG1 or ACSBG2 or ACSL3 or ACSL1 or ACSL6 or ACSL4

12. Long-Chain-Fatty-Acid Coenzyme A Ligase, EC 6.2.1.3
   (10Z)-heptadecenoic acid + ATP + CoA ⇌ (10Z)-heptadecenoyl-CoA + AMP + PPi  (endoplasmic reticulum)
   Genes: ACSL5 or SLC27A2 or ACSBG1 or ACSBG2 or ACSL3 or ACSL1 or ACSL6 or ACSL4

13. Long-Chain-Fatty-Acid Coenzyme A Ligase, EC 6.2.1.3
   9-heptadecenoyl-CoA + AMP + PPi ⇌ 9-heptadecylenic acid + ATP + CoA  (endoplasmic reticulum)
   Genes: ACSL5 or SLC27A2 or ACSBG1 or ACSBG2 or ACSL3 or ACSL1 or ACSL6 or ACSL4

14. Long-Chain-Fatty-Acid Coenzyme A Ligase, EC 6.2.1.3
   AMP + PPi + stearoyl-CoA ⇌ ATP + CoA + stearate  (endoplasmic reticulum)
   Genes: ACSL5 or LOC100444412 or SLC27A2 or ACSBG1 or ACSBG2 or ACSL3 or ACSL1 or ACSL6 or ACSL4 or ACOT4
   Evidence: PMID 8584017

15. HMR_2959, EC 6.2.1.3
   ATP + CoA + oleate → AMP + oleoyl-CoA + PPi  (endoplasmic reticulum)
   Genes: ACSL5 or SLC27A2 or ACSBG1 or ACSBG2 or ACSL3 or ACSL1 or ACSL6 or ACSL4
   Evidence: PMID 8584017

16. Long-Chain-Fatty-Acid Coenzyme A Ligase, EC 6.2.1.3
   (9E)-octadecenoyl-CoA + AMP + PPi ⇌ ATP + CoA + elaidate  (endoplasmic reticulum)
   Genes: ACSL5 or SLC27A2 or ACSBG1 or ACSBG2 or ACSL3 or ACSL1 or ACSL6 or ACSL4

17. Long-Chain-Fatty-Acid Coenzyme A Ligase, EC 6.2.1.3
   (13Z)-octadecenoic acid + ATP + CoA ⇌ (13Z)-octadecenoyl-CoA + AMP + PPi  (endoplasmic reticulum)
   Genes: ACSL5 or SLC27A2 or ACSBG1 or ACSBG2 or ACSL3 or ACSL1 or ACSL6 or ACSL4

18. Long-Chain-Fatty-Acid Coenzyme A Ligase, EC 6.2.1.3
   AMP + cis-vaccenoyl-CoA + PPi ⇌ ATP + cis-vaccenic acid + CoA  (endoplasmic reticulum)
   Genes: ACSL5 or SLC27A2 or ACSBG1 or ACSBG2 or ACSL3 or ACSL1 or ACSL6 or ACSL4

19. Long-Chain-Fatty-Acid Coenzyme A Ligase, EC 6.2.1.3
   (6Z,9Z)-octadecadienoic acid + ATP + CoA ⇌ (6Z,9Z)-octadecadienoyl-CoA + AMP + PPi  (endoplasmic reticulum)
   Genes: ACSL5 or SLC27A2 or ACSBG1 or ACSBG2 or ACSL3 or ACSL1 or ACSL6 or ACSL4

20. Long-Chain-Fatty-Acid Coenzyme A Ligase, EC 6.2.1.3
   AMP + nonadecanoyl-CoA + PPi ⇌ ATP + CoA + nonadecylic acid  (endoplasmic reticulum)
   Genes: ACSL5 or SLC27A2 or ACSBG1 or ACSBG2 or ACSL3 or ACSL1 or ACSL6 or ACSL4

21. Long-Chain-Fatty-Acid Coenzyme A Ligase, EC 6.2.1.3
   AMP + eicosanoyl-CoA + PPi ⇌ ATP + CoA + eicosanoate  (endoplasmic reticulum)
   Genes: ACSL5 or SLC27A2 or ACSBG1 or ACSBG2 or ACSL3 or ACSL1 or ACSL6 or ACSL4

22. Long-Chain-Fatty-Acid Coenzyme A Ligase, EC 6.2.1.3
   (11Z)-eicosenoyl-CoA + AMP + PPi ⇌ ATP + cis-gondoic acid + CoA  (endoplasmic reticulum)
   Genes: ACSL5 or SLC27A2 or ACSBG1 or ACSBG2 or ACSL3 or ACSL1 or ACSL6 or ACSL4

23. Long-Chain-Fatty-Acid Coenzyme A Ligase, EC 6.2.1.3
   (13Z)-eicosenoic acid + ATP + CoA ⇌ (13Z)-eicosenoyl-CoA + AMP + PPi  (endoplasmic reticulum)
   Genes: ACSL5 or SLC27A2 or ACSBG1 or ACSBG2 or ACSL3 or ACSL1 or ACSL6 or ACSL4

24. Long-Chain-Fatty-Acid Coenzyme A Ligase, EC 6.2.1.3
   9-eicosenoic acid + ATP + CoA ⇌ 9-eicosenoyl-CoA + AMP + PPi  (endoplasmic reticulum)
   Genes: ACSL5 or SLC27A2 or ACSBG1 or ACSBG2 or ACSL3 or ACSL1 or ACSL6 or ACSL4

25. Long-Chain-Fatty-Acid Coenzyme A Ligase, EC 6.2.1.3
   (8Z,11Z)-eicosadienoyl-CoA + AMP + PPi ⇌ 8,11-eicosadienoic acid + ATP + CoA  (endoplasmic reticulum)
   Genes: ACSL5 or SLC27A2 or ACSBG1 or ACSBG2 or ACSL3 or ACSL1 or ACSL6 or ACSL4

26. Long-Chain-Fatty-Acid Coenzyme A Ligase, EC 6.2.1.3
   (5Z,8Z,11Z)-eicosatrienoyl-CoA + AMP + PPi ⇌ ATP + CoA + mead acid  (endoplasmic reticulum)
   Genes: ACSL5 or SLC27A2 or ACSBG1 or ACSBG2 or ACSL3 or ACSL1 or ACSL6 or ACSL4

27. Long-Chain-Fatty-Acid Coenzyme A Ligase, EC 6.2.1.3
   AMP + heneicosanoyl-CoA + PPi ⇌ ATP + CoA + henicosanoic acid  (endoplasmic reticulum)
   Genes: ACSL5 or SLC27A2 or ACSBG1 or ACSBG2 or ACSL3 or ACSL1 or ACSL6 or ACSL4

28. Long-Chain-Fatty-Acid Coenzyme A Ligase, EC 6.2.1.3
   AMP + docosanoyl-CoA + PPi ⇌ ATP + behenic acid + CoA  (endoplasmic reticulum)
   Genes: ACSL5 or SLC27A2 or ACSBG1 or ACSBG2 or ACSL3 or ACSL1 or ACSL6 or ACSL4

29. Long-Chain-Fatty-Acid Coenzyme A Ligase, EC 6.2.1.3
   (13Z)-docosenoyl-CoA + AMP + PPi ⇌ ATP + cis-erucic acid + CoA  (endoplasmic reticulum)
   Genes: ACSL5 or SLC27A2 or ACSBG1 or ACSBG2 or ACSL3 or ACSL1 or ACSL6 or ACSL4

30. Long-Chain-Fatty-Acid Coenzyme A Ligase, EC 6.2.1.3
   (11Z)-docosenoyl-CoA + AMP + PPi ⇌ ATP + cis-cetoleic acid + CoA  (endoplasmic reticulum)
   Genes: ACSL5 or SLC27A2 or ACSBG1 or ACSBG2 or ACSL3 or ACSL1 or ACSL6 or ACSL4

31. Long-Chain-Fatty-Acid Coenzyme A Ligase, EC 6.2.1.3
   AMP + PPi + tricosanoyl-CoA ⇌ ATP + CoA + tricosanoic acid  (endoplasmic reticulum)
   Genes: ACSL5 or SLC27A2 or ACSBG1 or ACSBG2 or ACSL3 or ACSL1 or ACSL6 or ACSL4

32. Long-Chain-Fatty-Acid Coenzyme A Ligase, EC 6.2.1.3
   AMP + PPi + tetracosanoyl-CoA ⇌ ATP + CoA + lignocerate  (endoplasmic reticulum)
   Genes: ACSL5 or SLC27A2 or ACSBG1 or ACSBG2 or ACSL3 or ACSL1 or ACSL6 or ACSL4

33. Long-Chain-Fatty-Acid Coenzyme A Ligase, EC 6.2.1.3
   (15Z)-tetracosenoyl-CoA + AMP + PPi ⇌ ATP + CoA + nervonic acid  (endoplasmic reticulum)
   Genes: ACSL5 or SLC27A2 or ACSBG1 or ACSBG2 or ACSL3 or ACSL1 or ACSL6 or ACSL4

34. Long-Chain-Fatty-Acid Coenzyme A Ligase, EC 6.2.1.3
   AMP + hexacosanoyl-CoA + PPi ⇌ ATP + cerotic acid + CoA  (endoplasmic reticulum)
   Genes: ACSL5 or SLC27A2 or ACSBG1 or ACSBG2 or ACSL3 or ACSL1 or ACSL6 or ACSL4

35. Long-Chain-Fatty-Acid Coenzyme A Ligase, EC 6.2.1.3
   AMP + hexacosenoyl-CoA + PPi ⇌ ATP + CoA + ximenic acid  (endoplasmic reticulum)
   Genes: ACSL5 or SLC27A2 or ACSBG1 or ACSBG2 or ACSL3 or ACSL1 or ACSL6 or ACSL4

36. HMR_2981, EC 6.2.1.3
   AMP + linolenoyl-CoA + PPi ⇌ ATP + CoA + linolenate  (endoplasmic reticulum)
   Genes: ACSL5 or SLC27A2 or ACSBG1 or ACSBG2 or ACSL3 or ACSL1 or ACSL6 or ACSL4

37. Long-Chain-Fatty-Acid Coenzyme A Ligase, EC 6.2.1.3
   (6Z,9Z,12Z,15Z)-octadecatetraenoyl-CoA + AMP + PPi ⇌ ATP + CoA + stearidonic acid  (endoplasmic reticulum)
   Genes: ACSL5 or SLC27A2 or ACSBG1 or ACSBG2 or ACSL3 or ACSL1 or ACSL6 or ACSL4

38. Long-Chain-Fatty-Acid Coenzyme A Ligase, EC 6.2.1.3
   (8Z,11Z,14Z,17Z)-eicosatetraenoyl-CoA + AMP + PPi ⇌ ATP + CoA + omega-3-arachidonic acid  (endoplasmic reticulum)
   Genes: ACSL5 or SLC27A2 or ACSBG1 or ACSBG2 or ACSL3 or ACSL1 or ACSL6 or ACSL4

39. HMR_2984, EC 6.2.1.3
   (5Z,8Z,11Z,14Z,17Z)-eicosapentaenoyl-CoA + AMP + PPi ⇌ ATP + CoA + EPA  (endoplasmic reticulum)
   Genes: ACSL5 or SLC27A2 or ACSBG1 or ACSBG2 or ACSL3 or ACSL1 or ACSL6 or ACSL4
   Evidence: PMID 10479480, 9784915

40. Long-Chain-Fatty-Acid Coenzyme A Ligase, EC 6.2.1.3
   (7Z,10Z,13Z,16Z,19Z)-docosapentaenoyl-CoA + AMP + PPi ⇌ ATP + CoA + DPA  (endoplasmic reticulum)
   Genes: ACSL5 or SLC27A2 or ACSBG1 or ACSBG2 or ACSL3 or ACSL1 or ACSL6 or ACSL4

41. Long-Chain-Fatty-Acid Coenzyme A Ligase, EC 6.2.1.3
   (9Z,12Z,15Z,18Z,21Z)-TPA + ATP + CoA ⇌ (9Z,12Z,15Z,18Z,21Z)-tetracosapentaenoyl-CoA + AMP + PPi  (endoplasmic reticulum)
   Genes: ACSL5 or SLC27A2 or ACSBG1 or ACSBG2 or ACSL3 or ACSL1 or ACSL6 or ACSL4

42. HMR_2987, EC 6.2.1.3
   (6Z,9Z,12Z,15Z,18Z,21Z)-THA + ATP + CoA ⇌ (6Z,9Z,12Z,15Z,18Z,21Z)-tetracosahexaenoyl-CoA + AMP + PPi  (endoplasmic reticulum)
   Genes: ACSL5 or SLC27A2 or ACSBG1 or ACSBG2 or ACSL3 or ACSL1 or ACSL6 or ACSL4
   Evidence: PMID 9784915

43. Long-Chain-Fatty-Acid Coenzyme A Ligase, EC 6.2.1.3
   (4Z,7Z,10Z,13Z,16Z,19Z)-docosahexaenoyl-CoA + AMP + PPi ⇌ ATP + CoA + DHA  (endoplasmic reticulum)
   Genes: ACSL5 or SLC27A2 or ACSBG1 or ACSBG2 or ACSL3 or ACSL1 or ACSL6 or ACSL4

44. Long-Chain-Fatty-Acid Coenzyme A Ligase, EC 6.2.1.3
   (11Z,14Z,17Z)-eicosatrienoic acid + ATP + CoA ⇌ (11Z,14Z,17Z)-eicosatrienoyl-CoA + AMP + PPi  (endoplasmic reticulum)
   Genes: ACSL5 or SLC27A2 or ACSBG1 or ACSBG2 or ACSL3 or ACSL1 or ACSL6 or ACSL4

45. Long-Chain-Fatty-Acid Coenzyme A Ligase, EC 6.2.1.3
   13,16,19-docosatrienoic acid + ATP + CoA ⇌ 13,16,19-docosatrienoyl-CoA + AMP + PPi  (endoplasmic reticulum)
   Genes: ACSL5 or SLC27A2 or ACSBG1 or ACSBG2 or ACSL3 or ACSL1 or ACSL6 or ACSL4

46. HMR_2991, EC 6.2.1.3
   AMP + linoleoyl-CoA + PPi ⇌ ATP + CoA + linoleate  (endoplasmic reticulum)
   Genes: ACSL5 or SLC27A2 or ACSBG1 or ACSBG2 or ACSL3 or ACSL1 or ACSL6 or ACSL4
   Evidence: PMID 8584017

47. HMR_2992, EC 6.2.1.3
   AMP + gamma-linolenoyl-CoA + PPi ⇌ ATP + CoA + gamma-linolenate  (endoplasmic reticulum)
   Genes: ACSL5 or SLC27A2 or ACSBG1 or ACSBG2 or ACSL3 or ACSL1 or ACSL6 or ACSL4
   Evidence: PMID 8584017

48. Long-Chain-Fatty-Acid Coenzyme A Ligase, EC 6.2.1.3
   AMP + dihomo-gamma-linolenoyl-CoA + PPi ⇌ ATP + CoA + dihomo-gamma-linolenate  (endoplasmic reticulum)
   Genes: ACSL5 or SLC27A2 or ACSBG1 or ACSBG2 or ACSL3 or ACSL1 or ACSL6 or ACSL4

49. HMR_2996, EC 6.2.1.3
   AMP + arachidonyl-CoA + PPi ⇌ arachidonate + ATP + CoA  (endoplasmic reticulum)
   Genes: ACSL5 or SLC27A2 or ACSBG1 or ACSBG2 or ACSL3 or ACSL1 or ACSL6 or ACSL4
   Evidence: PMID 8584017, 12525535, 11889465

50. Long-Chain-Fatty-Acid Coenzyme A Ligase, EC 6.2.1.3
   (7Z,10Z,13Z,16Z)-docosatetraenoyl-CoA + AMP + PPi ⇌ adrenic acid + ATP + CoA  (endoplasmic reticulum)
   Genes: ACSL5 or SLC27A2 or ACSBG1 or ACSBG2 or ACSL3 or ACSL1 or ACSL6 or ACSL4

51. Long-Chain-Fatty-Acid Coenzyme A Ligase, EC 6.2.1.3
   (9Z,12Z,15Z,18Z)-TTA + ATP + CoA ⇌ (9Z,12Z,15Z,18Z)-tetracosatetraenoyl-CoA + AMP + PPi  (endoplasmic reticulum)
   Genes: ACSL5 or SLC27A2 or ACSBG1 or ACSBG2 or ACSL3 or ACSL1 or ACSL6 or ACSL4

52. HMR_3000, EC 6.2.1.3
   (6Z,9Z,12Z,15Z,18Z)-TPA + ATP + CoA ⇌ (6Z,9Z,12Z,15Z,18Z)-tetracosapentaenoyl-CoA + AMP + PPi  (endoplasmic reticulum)
   Genes: ACSL5 or SLC27A2 or ACSBG1 or ACSBG2 or ACSL3 or ACSL1 or ACSL6 or ACSL4
   Evidence: PMID 10479480, 9784915

53. Long-Chain-Fatty-Acid Coenzyme A Ligase, EC 6.2.1.3
   (4Z,7Z,10Z,13Z,16Z)-DPA + ATP + CoA ⇌ (4Z,7Z,10Z,13Z,16Z)-docosapentaenoyl-CoA + AMP + PPi  (endoplasmic reticulum)
   Genes: ACSL5 or SLC27A2 or ACSBG1 or ACSBG2 or ACSL3 or ACSL1 or ACSL6 or ACSL4

54. Long-Chain-Fatty-Acid Coenzyme A Ligase, EC 6.2.1.3
   (11Z,14Z)-eicosadienoic acid + ATP + CoA ⇌ (11Z,14Z)-eicosadienoyl-CoA + AMP + PPi  (endoplasmic reticulum)
   Genes: ACSL5 or SLC27A2 or ACSBG1 or ACSBG2 or ACSL3 or ACSL1 or ACSL6 or ACSL4

55. Long-Chain-Fatty-Acid Coenzyme A Ligase, EC 6.2.1.3
   (13Z,16Z)-docosadienoic acid + ATP + CoA ⇌ (13Z,16Z)-docosadienoyl-CoA + AMP + PPi  (endoplasmic reticulum)
   Genes: ACSL5 or SLC27A2 or ACSBG1 or ACSBG2 or ACSL3 or ACSL1 or ACSL6 or ACSL4

Subsystem: Fatty acid activation (endoplasmic reticular)